Tetrahydrofolate biosynthesis in Horornis vulcanius

Class: Cofactor biosynthesis. Proteins placed by automatic annotation (unreviewed entries).

Sub-pathway: 5,6,7,8-tetrahydrofolate from 7,8-dihydrofolate
Step 1 of 1: dihydrofolate reductase (EC 1.5.1.3). Genes: Dhfr (HORVUL_R05283, A0A7L3M6B0)
  (6S)-5,6,7,8-tetrahydrofolate + NADP(+) = 7,8-dihydrofolate + NADPH + H(+) [RHEA:15009]
